MapMan bin: External stimuli response > pathogen > defense mechanisms > defensin activities
Species: Oryza sativa Japonica Group
Database: MapMan bin assignment (MapMan store resource 541)
Identifier: 26.9.3.2
Parent bin: External stimuli response > pathogen > defense mechanisms
Child terms with annotated genes: External stimuli response > pathogen > defense mechanisms > defensin activities > defensin (PDF1) (1); External stimuli response > pathogen > defense mechanisms > defensin activities > defensin (PDF2) (11); External stimuli response > pathogen > defense mechanisms > defensin activities > defensin (PDF3) (4)

External stimuli response > pathogen > defense mechanisms > defensin activities > defensin (PDF1) (1):
- LOC_Os02g12060

External stimuli response > pathogen > defense mechanisms > defensin activities > defensin (PDF2) (11):
- LOC107277757 (defensin-like protein CAL1)
- LOC4330051 (defensin-like protein CAL1)
- LOC4331501 (defensin-like protein)
- LOC4335120 (defensin J1-2)
- LOC9269340 (defensin-like protein 8)
- LOC_Os02g07600
- LOC_Os02g07624
- LOC_Os02g07628
- LOC_Os02g12060
- LOC_Os04g11165
- LOC_Os04g11195

External stimuli response > pathogen > defense mechanisms > defensin activities > defensin (PDF3) (4):
LOC107278083, LOC_Os02g49540, LOC_Os02g53570, LOC_Os02g53600
